Menaquinone biosynthesis in Methylogaea oryzae

Class: Quinol/quinone metabolism. Proteins placed by automatic annotation (unreviewed entries).

Sub-pathway: menaquinol from 1,4-dihydroxy-2-naphthoate
Step 2 of 2: demethylmenaquinone methyltransferase (EC 2.1.1.163); 2-methoxy-6-polyprenyl-1,4-benzoquinol methylase (EC 2.1.1.201). Genes: ubiE (MoryE10_30290, A0A8D4VQX7)
  a 2-demethylmenaquinol + S-adenosyl-L-methionine = a menaquinol + S-adenosyl-L-homocysteine + H(+) [RHEA:42640]
  a 2-methoxy-6-(all-trans-polyprenyl)benzene-1,4-diol + S-adenosyl-L-methionine = a 5-methoxy-2-methyl-3-(all-trans-polyprenyl)benzene-1,4-diol + S-adenosyl-L-homocysteine + H(+) [RHEA:28286]
